Transport, Inner Membrane in Streptomyces turgidiscabies Car8 (part 1 of 2)
Subsystem of EMBL GEMs Streptomyces turgidiscabies Car8, a genome-scale metabolic model of Streptomyces turgidiscabies Car8. It holds 150 reactions and 86 genes.
The model file names no subsystems; reactions are grouped by the subsystem or pathway that their identifiers have in BiGG, VMH, KEGG or MetaCyc, so a group may be only a fragment of its pathway.

reaction | equation | compartment | EC | gene rule | PMID
12DGR160tipp: 1,2 diacylglycerol transport via flipping (periplasm to cytoplasm, n-C16:0) | 1,2-Diacyl-sn-glycerol (dihexadecanoyl, n-C16:0) [periplasm] => 1,2-Diacyl-sn-glycerol (dihexadecanoyl, n-C16:0) [cytosol] | several | - | - | -
12DGR161tipp: 1,2 diacylglycerol transport via flipping (periplasm to cytoplasm, n-C16:1) | 1,2-Diacyl-sn-glycerol (dihexadec-9-enoyl, n-C16:1) [periplasm] => 1,2-Diacyl-sn-glycerol (dihexadec-9-enoyl, n-C16:1) [cytosol] | several | - | - | -
12DGR180tipp: 1,2 diacylglycerol transport via flipping (periplasm to cytoplasm, n-C18:0) | 1,2-Diacyl-sn-glycerol (dioctadecanoyl, n-C18:0) [periplasm] => 1,2-Diacyl-sn-glycerol (dioctadecanoyl, n-C18:0) [cytosol] | several | - | - | -
12DGR181tipp: 1,2 diacylglycerol transport via flipping (periplasm to cytoplasm, n-C18:1) | 1,2-Diacyl-sn-glycerol (dioctadec-11-enoyl, n-C18:1) [periplasm] => 1,2-Diacyl-sn-glycerol (dioctadec-11-enoyl, n-C18:1) [cytosol] | several | - | - | -
2AGPA161tipp: 2-Acyl-sn-glycero-3-phosphatidate (n-C16:1) transporter via facilitated diffusion (periplasm) | 2-hexadec-9-enoyl-sn-glycerol 3-phosphate [periplasm] => 2-hexadec-9-enoyl-sn-glycerol 3-phosphate [cytosol] | several | - | - | -
2AGPE120tipp: 2-Acyl-sn-glycero-3-phosphoethanolamine (n-C12:0) transporter via facilitated diffusion (periplasm) | 2-Acyl-sn-glycero-3-phosphoethanolamine (n-C12:0) [periplasm] => 2-Acyl-sn-glycero-3-phosphoethanolamine (n-C12:0) [cytosol] | several | - | - | -
2AGPE140tipp: 2-Acyl-sn-glycero-3-phosphoethanolamine (n-C14:0) transporter via facilitated diffusion (periplasm) | 2-Acyl-sn-glycero-3-phosphoethanolamine (n-C14:0) [periplasm] => 2-Acyl-sn-glycero-3-phosphoethanolamine (n-C14:0) [cytosol] | several | - | - | -
2AGPE141tipp: 2-Acyl-sn-glycero-3-phosphoethanolamine (n-C14:1) transporter via facilitated diffusion (periplasm) | 2-Acyl-sn-glycero-3-phosphoethanolamine (n-C14:1) [periplasm] => 2-Acyl-sn-glycero-3-phosphoethanolamine (n-C14:1) [cytosol] | several | - | - | -
2AGPE160tipp: 2-Acyl-sn-glycero-3-phosphoethanolamine (n-C16:0) transporter via facilitated diffusion (periplasm) | 2-Acyl-sn-glycero-3-phosphoethanolamine (n-C16:0) [periplasm] => 2-Acyl-sn-glycero-3-phosphoethanolamine (n-C16:0) [cytosol] | several | - | - | -
2AGPE161tipp: 2-Acyl-sn-glycero-3-phosphoethanolamine (n-C16:1) transporter via facilitated diffusion (periplasm) | 2-Acyl-sn-glycero-3-phosphoethanolamine (n-C16:1) [periplasm] => 2-Acyl-sn-glycero-3-phosphoethanolamine (n-C16:1) [cytosol] | several | - | - | -
2AGPE180tipp: 2-Acyl-sn-glycero-3-phosphoethanolamine (n-C18:0) transporter via facilitated diffusion (periplasm) | 2-Acyl-sn-glycero-3-phosphoethanolamine (n-C18:0) [periplasm] => 2-Acyl-sn-glycero-3-phosphoethanolamine (n-C18:0) [cytosol] | several | - | - | -
2AGPE181tipp: 2-Acyl-sn-glycero-3-phosphoethanolamine (n-C18:1) transporter via facilitated diffusion (periplasm) | 2-Acyl-sn-glycero-3-phosphoethanolamine (n-C18:1) [periplasm] => 2-Acyl-sn-glycero-3-phosphoethanolamine (n-C18:1) [cytosol] | several | - | - | -
2AGPG120tipp: 2-Acyl-sn-glycero-3-phosphoglycerol (n-C12:0) transporter via facilitated diffusion (periplasm) | 2-Acyl-sn-glycero-3-phosphoglycerol (n-C12:0) [periplasm] => 2-Acyl-sn-glycero-3-phosphoglycerol (n-C12:0) [cytosol] | several | - | - | -
2AGPG140tipp: 2-Acyl-sn-glycero-3-phosphoglycerol (n-C14:0) transporter via facilitated diffusion (periplasm) | 2-Acyl-sn-glycero-3-phosphoglycerol (n-C14:0) [periplasm] => 2-Acyl-sn-glycero-3-phosphoglycerol (n-C14:0) [cytosol] | several | - | - | -
2AGPG141tipp: 2-Acyl-sn-glycero-3-phosphoglycerol (n-C14:1) transporter via facilitated diffusion (periplasm) | 2-Acyl-sn-glycero-3-phosphoglycerol (n-C14:1) [periplasm] => 2-Acyl-sn-glycero-3-phosphoglycerol (n-C14:1) [cytosol] | several | - | - | -
2AGPG160tipp: 2-Acyl-sn-glycero-3-phosphoglycerol (n-C16:0) transporter via facilitated diffusion (periplasm) | 2-Acyl-sn-glycero-3-phosphoglycerol (n-C16:0) [periplasm] => 2-Acyl-sn-glycero-3-phosphoglycerol (n-C16:0) [cytosol] | several | - | - | -
2AGPG180tipp: 2-Acyl-sn-glycero-3-phosphoglycerol (n-C18:0) transporter via facilitated diffusion (periplasm) | 2-Acyl-sn-glycero-3-phosphoglycerol (n-C18:0) [periplasm] => 2-Acyl-sn-glycero-3-phosphoglycerol (n-C18:0) [cytosol] | several | - | - | -
2DHGLCNkt_tpp: 2DHGLCNkt tpp | H+ [periplasm] + 2-Dehydro-D-gluconate [periplasm] => H+ [cytosol] + 2-Dehydro-D-gluconate [cytosol] | several | - | - | -
4HBALDt2pp: 4-hydroxybenzoaldehyde transport in via proton symport  (periplasm) | H+ [periplasm] + 4-Hydroxybenzaldehyde [periplasm] => H+ [cytosol] + 4-Hydroxybenzaldehyde [cytosol] | several | - | - | -
4HOXPACt2pp: 4 hydroxyphenylacetate transport in via proton symport periplasm | H+ [periplasm] + 4-Hydroxyphenylacetate [periplasm] => H+ [cytosol] + 4-Hydroxyphenylacetate [cytosol] | several | - | WP_006374860.1 or PV735_RS02680 [WP_006380909_1] | -
5DGLCNt2rpp: 5-Dehydro-D-gluconate transport via proton symport, reversible (periplasm) | 5-Dehydro-D-gluconate [periplasm] + H+ [periplasm] <=> 5-Dehydro-D-gluconate [cytosol] + H+ [cytosol] | several | - | PV735_RS35660 [WP_006383740_1] | -
ABUTt2pp: 4-aminobutyrate transport in via proton symport (periplasm) | 4-Aminobutanoate [periplasm] + H+ [periplasm] => 4-Aminobutanoate [cytosol] + H+ [cytosol] | several | - | WP_044471798.1 | -
ACt2rpp: Acetate reversible transport via proton symport (periplasm) | Acetate [periplasm] + H+ [periplasm] <=> Acetate [cytosol] + H+ [cytosol] | several | - | PV735_RS10985 [WP_006380956_1] or PV735_RS19775 [WP_006382681_1] | -
ACt4pp: Na+/Acetate symport (periplasm) | Acetate [periplasm] + Sodium [periplasm] <=> Acetate [cytosol] + Sodium [cytosol] | several | - | PV735_RS10985 [WP_006380956_1] | -
ADEt2rpp: Adenine transport via proton symport (reversible) (periplasm) | Adenine [periplasm] + H+ [periplasm] <=> Adenine [cytosol] + H+ [cytosol] | several | - | PV735_RS09965 [WP_006382992_1] | -
ADNt2pp: Adenosine transport in via proton symport (periplasm) | Adenosine [periplasm] + H+ [periplasm] <=> Adenosine [cytosol] + H+ [cytosol] | several | - | - | -
ALAALAabcpp: D-alanyl-D-alanine (DalaDala) transport via ABC system (periplasm) | ATP [cytosol] + H2O [cytosol] + D-Alanyl-D-alanine [periplasm] => ADP [cytosol] + D-Alanyl-D-alanine [cytosol] + H+ [cytosol] + Phosphate [cytosol] | several | - | (WP_006375698.1 and PV735_RS21890 [WP_006375700_1] and PV735_RS29225 [WP_044471912_1] and WP_044471914.1 and PV735_RS30995 [WP_044472090_1]) or (WP_006375698.1 and PV735_RS21890 [WP_006375700_1] and PV735_RS29225 [WP_044471912_1] and PV735_RS21910 [WP_044472006_1] and PV735_RS30995 [WP_044472090_1]) or (WP_006375698.1 and WP_006376107.1 and PV735_RS29225 [WP_044471912_1] and PV735_RS21910 [WP_044472006_1] and PV735_RS30995 [WP_044472090_1]) | -
ALLTNt2rpp: Allantoin transport in via proton symport (periplasm) | Allantoin [periplasm] + H+ [periplasm] <=> Allantoin [cytosol] + H+ [cytosol] | several | - | PV735_RS32435 [WP_006383207_1] | -
ARGabcpp: L-arginine transport via ABC system (periplasm) | ATP [cytosol] + H2O [cytosol] + L-Arginine [periplasm] => ADP [cytosol] + L-Arginine [cytosol] + H+ [cytosol] + Phosphate [cytosol] | several | 3.6.3.21 | WP_006380621.1 and PV735_RS23090 [WP_006382194_1] | -
ARGAGMt7pp: Arginine/agmatine antiport (periplasm) | Agmatine [cytosol] + L-Arginine [periplasm] <=> L-Arginine [cytosol] + Agmatine [periplasm] | several | - | PV735_RS20265 [WP_006381900_1] | -
ASNt2rpp: L-asparagine reversible transport via proton symport (periplasm) | L-Asparagine [periplasm] + H+ [periplasm] <=> L-Asparagine [cytosol] + H+ [cytosol] | several | - | PV735_RS26410 [WP_006381503_1] | -
ASO3t4pp: Arsenite transporter via sodium antiport (periplasm) | Arsenite [cytosol] + Sodium [periplasm] => Sodium [cytosol] + Arsenite [periplasm] | several | - | arsB [WP_044471479_1] | -
ASO3t8pp: Arsenite efflux via ATP hydrolysis (periplasm) | Arsenite [cytosol] + ATP [cytosol] + H2O [cytosol] => ADP [cytosol] + H+ [cytosol] + Phosphate [cytosol] + Arsenite [periplasm] | several | 3.6.3.16 | PV735_RS03860 [WP_086025790_1] | -
ASPt2_2pp: Aspartate transport via proton symport (2 H) (periplasm) | L-Aspartate [periplasm] + 2 H+ [periplasm] => L-Aspartate [cytosol] + 2 H+ [cytosol] | several | - | PV735_RS19775 [WP_006382681_1] | -
BTOHt2rpp: Butanol transport via proton symport (periplasm) | H+ [periplasm] + Butanol [periplasm] <=> H+ [cytosol] + Butanol [cytosol] | several | - | - | -
BUTSO3abcpp: Butanesulfonate transport via ABC system (periplasm) | ATP [cytosol] + H2O [cytosol] + Butanesulfonate [periplasm] => ADP [cytosol] + Butanesulfonate [cytosol] + H+ [cytosol] + Phosphate [cytosol] | several | - | (PV735_RS01610 [WP_006375850_1] and PV735_RS20290 [WP_006376925_1] and PV735_RS43475 [WP_006382074_1]) or (PV735_RS19805 [WP_006381957_1] and PV735_RS19810 [WP_006381969_1] and PV735_RS19800 [WP_006381970_1]) or (PV735_RS19805 [WP_006381957_1] and PV735_RS19810 [WP_006381969_1] and PV735_RS34435 [WP_006383154_1]) | -
BUTt2rpp: Butyrate transport via proton symport, reversible (periplasm) | Butyrate (n-C4:0) [periplasm] + H+ [periplasm] <=> Butyrate (n-C4:0) [cytosol] + H+ [cytosol] | several | - | PV735_RS10985 [WP_006380956_1] | -
BUTt4pp: Butyrate transport via sodium symport (periplasm) | Butyrate (n-C4:0) [periplasm] + Sodium [periplasm] => Butyrate (n-C4:0) [cytosol] + Sodium [cytosol] | several | - | PV735_RS10985 [WP_006380956_1] | -
BZALCt2pp: Benzyl alcohol transport in via proton symport (periplasm) | H+ [periplasm] + Benzyl alcohol [periplasm] => H+ [cytosol] + Benzyl alcohol [cytosol] | several | - | - | -
BZt1pp: Benzoate transport in via proton symport (periplasm) | H+ [periplasm] + Benzoate [periplasm] => H+ [cytosol] + Benzoate [cytosol] | several | - | PV735_RS04235 [WP_006380472_1] or PV735_RS19775 [WP_006382681_1] | -
CA2abcpp: Calcium transport via ABC system (periplasm) | ATP [cytosol] + H2O [cytosol] + Calcium [periplasm] => ADP [cytosol] + Calcium [cytosol] + H+ [cytosol] + Phosphate [cytosol] | several | 3.6.3.8 | PV735_RS09955 [WP_006383000_1] | -
CGLYabcpp: L-Cysteinylglycine (Cys-Gly) transport via ABC system (periplasm) | ATP [cytosol] + H2O [cytosol] + Cys-Gly [periplasm] => ADP [cytosol] + Cys-Gly [cytosol] + H+ [cytosol] + Phosphate [cytosol] | several | - | (WP_006375698.1 and PV735_RS21890 [WP_006375700_1] and PV735_RS29225 [WP_044471912_1] and WP_044471914.1 and PV735_RS30995 [WP_044472090_1]) or (WP_006375698.1 and PV735_RS21890 [WP_006375700_1] and PV735_RS29225 [WP_044471912_1] and PV735_RS21910 [WP_044472006_1] and PV735_RS30995 [WP_044472090_1]) or (WP_006375698.1 and WP_006376107.1 and PV735_RS29225 [WP_044471912_1] and PV735_RS21910 [WP_044472006_1] and PV735_RS30995 [WP_044472090_1]) | -
CITt_kt: CITt kt | Citrate [periplasm] + H+ [periplasm] => Citrate [cytosol] + H+ [cytosol] | several | - | PV735_RS13205 [WP_006380529_1] | -
CO2tpp: CO2 transporter via diffusion (periplasm) | CO2 [periplasm] <=> CO2 [cytosol] | several | - | none (spontaneous) | -
CRNDabcpp: D-carnitine transport via ABC system (periplasm) | ATP [cytosol] + H2O [cytosol] + D-Carnitine [periplasm] => ADP [cytosol] + D-Carnitine [cytosol] + H+ [cytosol] + Phosphate [cytosol] | several | - | - | -
CRNDt2rpp: D-carnitine outward transport (H+ antiport) | D-Carnitine [periplasm] + H+ [periplasm] <=> D-Carnitine [cytosol] + H+ [cytosol] | several | - | WP_044471432.1 | -
CRNt2rpp: L-carnitine outward transport (H+ antiport) | L-Carnitine [periplasm] + H+ [periplasm] <=> L-Carnitine [cytosol] + H+ [cytosol] | several | - | WP_044471432.1 | -
DALAt2pp: D-alanine transport in via proton symport (periplasm) | D-Alanine [periplasm] + H+ [periplasm] => D-Alanine [cytosol] + H+ [cytosol] | several | - | - | -
DSERt2pp: D-serine transport in via proton symport (periplasm) | H+ [periplasm] + D-Serine [periplasm] => H+ [cytosol] + D-Serine [cytosol] | several | - | - | -
ETHSO3abcpp: Ethanesulfonate transport via ABC system (periplasm) | ATP [cytosol] + H2O [cytosol] + Ethanesulfonate [periplasm] => ADP [cytosol] + Ethanesulfonate [cytosol] + H+ [cytosol] + Phosphate [cytosol] | several | - | (PV735_RS01610 [WP_006375850_1] and PV735_RS20290 [WP_006376925_1] and PV735_RS43475 [WP_006382074_1]) or (PV735_RS01610 [WP_006375850_1] and PV735_RS20285 [WP_006376928_1] and PV735_RS43480 [WP_006382045_1]) or (PV735_RS19805 [WP_006381957_1] and PV735_RS19810 [WP_006381969_1] and PV735_RS19800 [WP_006381970_1]) or (PV735_RS19805 [WP_006381957_1] and PV735_RS19810 [WP_006381969_1] and PV735_RS34435 [WP_006383154_1]) or (PV735_RS19810 [WP_006381969_1] and PV735_RS19800 [WP_006381970_1] and PV735_RS34425 [WP_006383153_1]) | -
ETOHtrpp: Ethanol reversible transport via diffusion (periplasm) | Ethanol [periplasm] <=> Ethanol [cytosol] | several | - | none (spontaneous) | -
FACOAL40It2pp: Fatty-acid--CoA ligase (isobutanoate transport via vectoral Co-A coupling) | ATP [cytosol] + CoA [cytosol] + H+ [periplasm] + Isobutyrate [periplasm] => AMP [cytosol] + H+ [cytosol] + Diphosphate [cytosol] + Isobutyryl-CoA [cytosol] | several | - | PV735_RS25420 [WP_006374003_1] | -
FACOAL40t2pp: Fatty-acid--CoA ligase (butanoate transport via vectoral Co-A coupling) | ATP [cytosol] + CoA [cytosol] + Butyrate (n-C4:0) [periplasm] + H+ [periplasm] => AMP [cytosol] + Butanoyl-CoA [cytosol] + H+ [cytosol] + Diphosphate [cytosol] | several | - | PV735_RS25420 [WP_006374003_1] | -
FACOAL50It2pp: Fatty-acid--CoA ligase (isovalerate transport via vectoral Co-A coupling) | ATP [cytosol] + CoA [cytosol] + H+ [periplasm] + 3-Methylbutanoic acid [periplasm] => AMP [cytosol] + H+ [cytosol] + Diphosphate [cytosol] + Isovaleryl-CoA [cytosol] | several | - | PV735_RS25420 [WP_006374003_1] | -
FE2Gabcpp: Iron (II) transport via ABC system (GTP) (periplasm) | GTP [cytosol] + H2O [cytosol] + Fe2+ [periplasm] => Fe2+ [cytosol] + GDP [cytosol] + H+ [cytosol] + Phosphate [cytosol] | several | - | obgE [WP_006374709_1] | -
FE3Gabcpp: Iron (III) transport via ABC system (GTP) (periplasm) | GTP [cytosol] + H2O [cytosol] + Fe3+ [periplasm] => Fe3+ [cytosol] + GDP [cytosol] + H+ [cytosol] + Phosphate [cytosol] | several | - | obgE [WP_006374709_1] | -
FEENTER2tpp: Enterochelin transport2 via ABC system periplasm | ATP [cytosol] + Enterochelin [cytosol] + H2O [cytosol] => ADP [cytosol] + H+ [cytosol] + Phosphate [cytosol] + Enterochelin [periplasm] | several | - | WP_006382443.1 | -
FEENTERtpp: Enterochelin transport (secretion) | Enterochelin [cytosol] + H+ [periplasm] => H+ [cytosol] + Enterochelin [periplasm] | several | - | PV735_RS04865 [WP_006374190_1] or PV735_RS17340 [WP_006375573_1] | -
FUMt2_2pp: Fumarate transport via proton symport (2 H) (periplasm) | Fumarate [periplasm] + 2 H+ [periplasm] => Fumarate [cytosol] + 2 H+ [cytosol] | several | - | PV735_RS19775 [WP_006382681_1] | -
G3PGabcpp: Sn-glycerol-3-phosphoglycerol transport via ABC system (periplasm) | ATP [cytosol] + H2O [cytosol] + Glycerophosphoglycerol [periplasm] => ADP [cytosol] + Glycerophosphoglycerol [cytosol] + H+ [cytosol] + Phosphate [cytosol] | several | - | - | -
GALCTNLt2pp: L-galactonate transport via proton symport (periplasm) | L-Galactonate [periplasm] + H+ [periplasm] => L-Galactonate [cytosol] + H+ [cytosol] | several | - | WP_006374860.1 | -
GALt2pp: D-galactose transport in via proton symport (periplasm) | D-Galactose [periplasm] + H+ [periplasm] => D-Galactose [cytosol] + H+ [cytosol] | several | - | WP_006374900.1 | -
GALURt2rpp: D-galacturonate transport via proton symport, reversible (periplasm) | D-Galacturonate [periplasm] + H+ [periplasm] <=> D-Galacturonate [cytosol] + H+ [cytosol] | several | - | WP_078507263.1 | -
GLCNt2rpp: D-gluconate transport via proton symport, reversible (periplasm) | D-Gluconate [periplasm] + H+ [periplasm] <=> D-Gluconate [cytosol] + H+ [cytosol] | several | - | PV735_RS13380 [WP_006377004_1] or PV735_RS11600 [WP_006380436_1] or PV735_RS35660 [WP_006383740_1] | -
GLCt2pp: D-glucose transport in via proton symport (periplasm) | D-Glucose [periplasm] + H+ [periplasm] => D-Glucose [cytosol] + H+ [cytosol] | several | - | WP_006374900.1 or PV735_RS29910 [WP_006375428_1] | -
GLCURt2rpp: D-glucuronate transport via proton symport, reversible (periplasm) | D-Glucuronate [periplasm] + H+ [periplasm] <=> D-Glucuronate [cytosol] + H+ [cytosol] | several | - | WP_078507263.1 | -
GLYCtpp: Glycerol transport via channel (periplasm) | Glycerol [cytosol] <=> Glycerol [periplasm] | several | - | none (spontaneous) | -
GSNt2pp: Guanosine transport in via proton symport (periplasm) | Guanosine [periplasm] + H+ [periplasm] => Guanosine [cytosol] + H+ [cytosol] | several | - | - | -
GUAt2pp: Guanine transport in via proton symport (periplasm) | Guanine [periplasm] + H+ [periplasm] => Guanine [cytosol] + H+ [cytosol] | several | - | PV735_RS09965 [WP_006382992_1] | -
H2Otpp: H2O transport via diffusion (periplasm) | H2O [periplasm] <=> H2O [cytosol] | several | - | none (spontaneous) | -
H2tpp: Hydrogen transport diffusion (periplasm) | H2 [periplasm] <=> H2 [cytosol] | several | - | none (spontaneous) | -
HEXt2rpp: Hexanoate transport via proton symport, reversible (periplasm) | H+ [periplasm] + Hexanoate (n-C6:0) [periplasm] <=> H+ [cytosol] + Hexanoate (n-C6:0) [cytosol] | several | - | - | -
HISabcpp: L-histidine transport via ABC system (periplasm) | ATP [cytosol] + H2O [cytosol] + L-Histidine [periplasm] => ADP [cytosol] + H+ [cytosol] + L-Histidine [cytosol] + Phosphate [cytosol] | several | 3.6.3.21 | WP_006380621.1 and PV735_RS23090 [WP_006382194_1] | -
HISt2rpp: L-histidine reversible transport via proton symport (periplasm) | H+ [periplasm] + L-Histidine [periplasm] <=> H+ [cytosol] + L-Histidine [cytosol] | several | - | WP_006376375.1 | -
HXANt2pp: Hypoxanthine transport in via proton symport (periplasm) | H+ [periplasm] + Hypoxanthine [periplasm] => H+ [cytosol] + Hypoxanthine [cytosol] | several | - | PV735_RS09965 [WP_006382992_1] | -
ICITt_kt: ICITt kt | H+ [periplasm] + Isocitrate [periplasm] <=> H+ [cytosol] + Isocitrate [cytosol] | several | - | PV735_RS13205 [WP_006380529_1] | -
IDONt2rpp: L-idonate transport via proton symport, reversible (periplasm) | H+ [periplasm] + L-Idonate [periplasm] <=> H+ [cytosol] + L-Idonate [cytosol] | several | 3.6.3 | PV735_RS35660 [WP_006383740_1] | -
ILEabcpp: L-isoleucine transport via ABC system (periplasm) | ATP [cytosol] + H2O [cytosol] + L-Isoleucine [periplasm] => ADP [cytosol] + H+ [cytosol] + L-Isoleucine [cytosol] + Phosphate [cytosol] | several | - | (PV735_RS44510 [WP_006379535_1] and PV735_RS32580 [WP_006380999_1] and PV735_RS32570 [WP_006381007_1] and PV735_RS32565 [WP_044473441_1] and PV735_RS32575 [WP_044473444_1]) or (PV735_RS00570 [WP_006379644_1] and PV735_RS00575 [WP_006379655_1] and PV735_RS32585 [WP_006380998_1] and PV735_RS32580 [WP_006380999_1] and PV735_RS26745 [WP_044473542_1]) | -
ISETACabcpp: Isethionate transport via ABC system (periplasm) | ATP [cytosol] + H2O [cytosol] + Isethionic acid [periplasm] => ADP [cytosol] + H+ [cytosol] + Isethionic acid [cytosol] + Phosphate [cytosol] | several | - | (PV735_RS01610 [WP_006375850_1] and PV735_RS20290 [WP_006376925_1] and PV735_RS43475 [WP_006382074_1]) or (PV735_RS01610 [WP_006375850_1] and PV735_RS20285 [WP_006376928_1] and PV735_RS43480 [WP_006382045_1]) or (PV735_RS19805 [WP_006381957_1] and PV735_RS19810 [WP_006381969_1] and PV735_RS19800 [WP_006381970_1]) or (PV735_RS19805 [WP_006381957_1] and PV735_RS19810 [WP_006381969_1] and PV735_RS34435 [WP_006383154_1]) or (PV735_RS19810 [WP_006381969_1] and PV735_RS19800 [WP_006381970_1] and PV735_RS34425 [WP_006383153_1]) | -
LCTSt3ipp: Lactose transport via proton aniport (periplasm) | Lactose [cytosol] + H+ [periplasm] => H+ [cytosol] + Lactose [periplasm] | several | - | PV735_RS04965 [WP_006376452_1] | -
LCYSTabcpp: L-cysteate transport via ABC system (periplasm) | ATP [cytosol] + H2O [cytosol] + L-Cysteate [periplasm] => ADP [cytosol] + H+ [cytosol] + Phosphate [cytosol] + L-Cysteate [cytosol] | several | - | PV735_RS01610 [WP_006375850_1] and PV735_RS20290 [WP_006376925_1] and PV735_RS43475 [WP_006382074_1] | -